Pyridoxal 5'-phosphate salvage in Rufibacter radiotolerans

Class: Cofactor metabolism. Proteins placed by automatic annotation (unreviewed entries).

Sub-pathway: pyridoxal 5'-phosphate from pyridoxine 5'-phosphate
Step 1 of 1: pyridoxal 5'-phosphate synthase (EC 1.4.3.5). Genes: pdxH (TH63_07470, A0A0H4VNR4)
  pyridoxine 5'-phosphate + O2 = pyridoxal 5'-phosphate + H2O2 [RHEA:15149]
  pyridoxamine 5'-phosphate + O2 + H2O = pyridoxal 5'-phosphate + H2O2 + NH4(+) [RHEA:15817]
